Alginate biosynthesis in Prauserella muralis

Class: Glycan biosynthesis. Proteins placed by automatic annotation (unreviewed entries).

Other members. Genes: BAY60_01650 (A0A2V4B746)
